Glutathione metabolism - Solobacterium moorei
KEGG pathway smoe00480
Organism: Solobacterium moorei (Prokaryotes > Bacteria > other Bacillota > Solobacterium)
Genes are placed on KEGG's reference pathway by orthology. The organism may not use every step.
Class: Metabolism > Metabolism of other amino acids

Reactions:
* Glutathione => Glutathione disulfide. Hydrogen peroxide + 2 Glutathione <=> Glutathione disulfide + 2 H2O (R00274, EC 1.11.1.9). Catalysed by glutathione peroxidase: RGT18_07870, RGT18_12880.
* NADP+ => NADPH. 6-Phospho-D-gluconate + NADP+ <=> D-Ribulose 5-phosphate + CO2 + NADPH + H+ (R01528, EC 1.1.1.44). Catalysed by 6-phosphogluconate dehydrogenase: gndA (RGT18_05850).
* NADP+ => NADPH. beta-D-Glucose 6-phosphate + NADP+ <=> D-Glucono-1,5-lactone 6-phosphate + NADPH + H+ (R02736, EC 1.1.1.363, 1.1.1.49). Catalysed by glucose-6-phosphate 1-dehydrogenase: zwf (RGT18_05860).
